One subsystem of AGORA2 Lactobacillus sanfranciscensis TMW 1 1304, a genome-scale metabolic model of Lactobacillus sanfranciscensis TMW 1 1304, version 2.01: 106 reactions and 112 genes.
Reactions are grouped by the subsystem they have in other AGORA2 strains.

reaction | equation | compartment | EC | gene rule | PMID
Demand for ATP, Cytosolic | ATP + H2O => ADP + H+ + phosphate | cytoplasm | - | - | -
DNA replication | => DNA replication | cytoplasm | - | LSA_RS02395 and LSA_RS05500 and LSA_RS04805 and unknown gene and LSA_RS03340 and LSA_RS03280 and LSA_RS03610 and LSA_RS03635 and LSA_RS03735 and LSA_RS03690 and LSA_RS00025 and LSA_RS02350 and LSA_RS03730 and LSA_RS00010 and LSA_RS03035 and LSA_RS00030 and (LSA_RS07260 or LSA_RS05505) and LSA_RS00040 and LSA_RS03785 and LSA_RS03615 and LSA_RS00005 and (LSA_RS03760 or LSA_RS04020) and unknown gene | -
Protein biosynthesis | => Protein biosynthesis | cytoplasm | - | LSA_RS03830 and LSA_RS03795 and LSA_RS05575 and LSA_RS03360 and LSA_RS05585 and LSA_RS03205 and LSA_RS05715 and LSA_RS05595 and LSA_RS05680 and LSA_RS03790 and LSA_RS05485 and LSA_RS05690 and LSA_RS04065 and LSA_RS05590 and LSA_RS05635 and LSA_RS03380 and LSA_RS05550 and LSA_RS05480 and LSA_RS02085 and LSA_RS05650 and LSA_RS05705 and LSA_RS03140 and LSA_RS03310 and LSA_RS03055 and LSA_RS02935 and LSA_RS05730 and LSA_RS04455 and LSA_RS01295 and LSA_RS05490 and LSA_RS02245 and LSA_RS03050 and LSA_RS04795 and LSA_RS05630 and LSA_RS05545 and LSA_RS04800 and LSA_RS05695 and LSA_RS06800 and LSA_RS05670 and LSA_RS03855 and LSA_RS03285 and LSA_RS03215 and LSA_RS00055 and LSA_RS05675 and LSA_RS02290 and LSA_RS05665 and LSA_RS02735 and LSA_RS03135 and LSA_RS04145 and LSA_RS01890 and LSA_RS05640 and LSA_RS02295 and LSA_RS02300 and LSA_RS05660 and LSA_RS04585 and LSA_RS00035 and (LSA_RS02870 or LSA_RS05645) and LSA_RS04565 and LSA_RS02000 and LSA_RS05725 and LSA_RS05700 and LSA_RS00045 and LSA_RS02110 and LSA_RS03105 and LSA_RS05710 and LSA_RS05615 and (LSA_RS02270 or LSA_RS03160) and LSA_RS02240 and unknown gene and LSA_RS01920 and LSA_RS00910 and LSA_RS05620 and LSA_RS05625 and LSA_RS05655 and LSA_RS05685 and LSA_RS03040 and LSA_RS05845 and LSA_RS04970 | -
RNA transcription | => RNA transcription | cytoplasm | - | LSA_RS04010 and unknown gene and LSA_RS05580 and LSA_RS03680 and LSA_RS05755 and LSA_RS05750 and LSA_RS03375 and LSA_RS00080 and LSA_RS03780 and LSA_RS06795 and LSA_RS00075 and unknown gene and LSA_RS03335 | -
Boundary reactions, cytoplasm, leaves the system: 4-Hydroxy-benzyl alcohol; 5-deoxyribose; L-homocysteine.
Boundary reactions, extracellular, both ways: meso-2,6-Diaminoheptanedioate; 4-hydroxybenzoate; 5-Fluorouracil; Acetate; Acetaldehyde; D-alanine; L-alanyl-L-aspartate; L-alanyl-L-glutamine; L-alanyl-L-glutamate; L-alanylglycine; L-alanyl-L-histidine; L-alanyl-L-leucine; L-alanyl-L-threonine; Allantoin; L-arginine; L-asparagine; Biotin; calcium(2+); Cadmium; L-cysteinylglycine; Choline; Chloride; Carbon dioxide; Co2+; cytosine; Cu2+; Dextrin; Diacetyl; Ethanol; 5-Fluorocytosine; Fe2+; Fe3+; Folate; D-Galactose; D-gluconate; L-glutamine; L-glutamate; Glycine; Glycyl-L-asparagine; Glycyl-L-aspartate; glycine betaine; Gly-Cys; Glycyl-L-glutamine; Glycyl-L-glutamate; Glycylleucine; Glycyl-L-methionine; Glycylphenylalanine; Glycylproline; Glycyl-L-tyrosine; proton; Water; Hg2+; L-histidine; Hypoxanthine; L-isoleucine; potassium; D-lactate; L-lactate; L-leucine; L-lysine; Maltose; D-Methionine; L-methionine; L-methionyl-L-alanine; L-methionine-R-sulfoxide; L-Methionine Sulfoxide; magnesium; Mn2+; Menaquinone 7; Sodium; Nicotinate; Ammonium; O2; Ornithine; Lead; L-phenylalanine; Protoheme; hydrogenphosphate; (R)-Pantothenate; L-proline; Putrescine; D-ribose; Riboflavin; D-serine; L-serine; Siroheme; sulfate; Spermidine; Succinate; Thiamin; L-threonine; L-tryptophan; L-tyrosine; uracil; L-valine; Xanthine; Zinc.
Boundary reactions, cytoplasm, both ways: Produced biomass; Peptidoglycan polymer (n-1 subunits).

Subsystem: Exchange/demand reaction